DTDP-L-rhamnose biosynthesis in Baia soyae

Class: Carbohydrate biosynthesis. Proteins placed by automatic annotation (unreviewed entries).

Member: dTDP-4-dehydrorhamnose 3,5-epimerase (EC 5.1.3.13). Genes: EDD57_1472 (A0A4R2RLG6)
  dTDP-4-dehydro-6-deoxy-alpha-D-glucose = dTDP-4-dehydro-beta-L-rhamnose [RHEA:16969]
Other members. Genes: EDD57_14724 (A0A4R2RIW7), EDD57_11666 (A0A4R2RYK1)
